MapMan bin: Protein homeostasis > ubiquitin-proteasome system > ubiquitin-fold protein deconjugation > ubiquitin deconjugation > UBP deubiquitinase activities > deubiquitinase (UBP5/8-11)
Species: Oryza sativa ssp. indica
Database: MapMan bin assignment (PLAZA 5.0)
Identifier: 19.2.3.1.1.3
Parent bin: Protein homeostasis > ubiquitin-proteasome system > ubiquitin-fold protein deconjugation > ubiquitin deconjugation > UBP deubiquitinase activities

Genes assigned to this bin (4):
OsR498G0713560700.01 OsR498G1018191000.01 OsR498G1120126500.01 OsR498G1222128900.01
